One subsystem of AGORA2 Emergencia timonensis DSM 101844, a genome-scale metabolic model of Emergencia timonensis DSM 101844, version 2.01: 23 reactions and 24 genes.

1. (R)-2,3-Dihydroxy-3-methylpentanoate:NADP+ oxidoreductase, EC 1.1.1.86
   (R)-2,3-Dihydroxy-3-methylpentanoate + NADP+ ⇌ (R)-3-Hydroxy-3-methyl-2-oxopentanoate + H+ + NADPH  (cytosol)
   Genes: ilvC [BN6539_RS17520]
   MetaNetX MNXR83171

2. dihydroxy-acid dehydratase (2,3-dihydroxy-3-methylbutanoate), EC 4.2.1.9
   (R)-2,3-Dihydroxy-3-methylbutanoate → 3-methyl-2-oxobutanoate + H2O  (cytosol)
   Genes: ilvD [BN6539_RS03525] or ilvD [BN6539_RS17440] or ilvD [BN6539_RS03440] or ilvD [BN6539_RS17525]
   MetaNetX MNXR68691

3. 3-methyl-2-oxobutanoate synthase, EC 2.3.3.13, 4.1.3.12
   3-Carboxy-3-hydroxy-4-methylpentanoate + CoA + H+ ⇌ 3-methyl-2-oxobutanoate + Acetyl-CoA + H2O  (cytosol)
   Genes: BN6539_RS17505
   MetaNetX MNXR3135

4. Valine dehydrogenase (NAD+), EC 1.4.1.23
   H2O + NAD+ + L-valine ⇌ 3-methyl-2-oxobutanoate + H+ + NADH + Ammonium  (cytosol)
   Genes: BN6539_RS06755
   MetaNetX MNXR93715

5. Valine Transaminase, EC 2.6.1.42, 2.6.1.6
   2-Oxoglutarate + L-valine ⇌ 3-methyl-2-oxobutanoate + L-glutamate  (cytosol)
   Genes: BN6539_RS17760
   KEGG R01214; MetaNetX MNXR96230

6. Isoleucine Transaminase, EC 2.6.1.42
   2-Oxoglutarate + L-isoleucine ⇌ 3-methyl-2-oxopentanoate + L-glutamate  (cytosol)
   Genes: BN6539_RS17760
   Rhea 24804; KEGG R02199; MetaNetX MNXR96228

7. Leucine Transaminase, EC 2.6.1.42, 2.6.1.6, 2.6.1.67
   2-Oxoglutarate + L-leucine ⇌ 4-methyl-2-oxopentanoate + L-glutamate  (cytosol)
   Genes: BN6539_RS17760
   Rhea 18324; KEGG R01090; MetaNetX MNXR96229

8. Dihydroxy-acid dehydratase (2,3-dihydroxy-3-methylpentanoate), EC 4.2.1.9
   (R)-2,3-Dihydroxy-3-methylpentanoate → 3-methyl-2-oxopentanoate + H2O  (cytosol)
   Genes: ilvD [BN6539_RS17440] or ilvD [BN6539_RS17525] or ilvD [BN6539_RS03440] or ilvD [BN6539_RS03525]
   MetaNetX MNXR79704

9. 3 hydroxyisobutyrate dehydrogenase, EC 1.1.1.31
   3-hydroxy-2-methylpropanoate + NAD+ → 2-methyl-3-oxopropanoate + H+ + NADH  (cytosol)
   Genes: BN6539_RS14885
   MetaNetX MNXR2960

10. (2R,3S)-3-methylmalate:NAD+ oxidoreductase
   D-erythro-3-Methylmalate + NAD+ → 2-Oxobutanoate + CO2 + NADH  (cytosol)
   Genes: leuB [BN6539_RS17490]

11. (S)-2-Aceto-2-hydroxybutanoate pyruvate-lyase (carboxylating), EC 2.2.1.6
   2-Oxobutanoate + Hydroxy ethyl Thiamin diphosphate ⇌ (S)-2-Aceto-2-hydroxybutanoate + Thiamine diphosphate  (cytosol)
   Genes: ilvN [BN6539_RS17515] and (ilvB [BN6539_RS17510] or BN6539_RS07390)
   MetaNetX MNXR79679

12. pyruvatethiamin diphosphate acetaldehydetransferase, EC 2.2.1.6
   H+ + Pyruvate + Thiamine diphosphate → CO2 + Hydroxy ethyl Thiamin diphosphate  (cytosol)
   Genes: (BN6539_RS07390 or ilvB [BN6539_RS17510]) and ilvN [BN6539_RS17515]
   MetaNetX MNXR73600

13. 3-isopropylmalate dehydrogenase (EC 1.1.1.85)
   3-Carboxy-2-hydroxy-4-methylpentanoate + NAD+ ⇌ 3-Carboxy-4-methyl-2-oxopentanoate + H+ + NADH  (cytosol)
   Genes: leuB [BN6539_RS17490]
   MetaNetX MNXR3132

14. 3-isopropylmalate dehydratase, EC 4.2.1.33
   3-Carboxy-2-hydroxy-4-methylpentanoate ⇌ 2-Isopropylmaleate + H2O  (cytosol)
   Genes: leuD [BN6539_RS17495] or (leuC [BN6539_RS17500] and leuD [BN6539_RS17495]) or leuC [BN6539_RS17500]
   MetaNetX MNXR3134

15. 2-isopropylmalate hydratase, EC 4.2.1.33
   2-Isopropylmaleate + H2O ⇌ 3-Carboxy-3-hydroxy-4-methylpentanoate  (cytosol)
   Genes: leuD [BN6539_RS17495] or (leuC [BN6539_RS17500] and leuD [BN6539_RS17495]) or leuC [BN6539_RS17500]
   MetaNetX MNXR3133

16. ketol-acid reductoisomerase (2,3-dihydroxy-3-methylbutanoate), EC 1.1.1.86
   (R)-2,3-Dihydroxy-3-methylbutanoate + NADP+ ⇌ (S)-2-Acetolactate + H+ + NADPH  (cytosol)
   Genes: ilvC [BN6539_RS17520]
   MetaNetX MNXR69294

17. ketol-acid reductoisomerase (2,3-dihydroxy-3-methylbutanoate), EC 1.1.1.86
   (R)-2,3-Dihydroxy-3-methylbutanoate + NADP+ ⇌ 2-Oxo-3-hydroxyisovalerate + H+ + NADPH  (cytosol)
   Genes: ilvC [BN6539_RS17520]
   MetaNetX MNXR74267

18. L-leucine:NAD+ oxidoreductase(deaminating) irreversible
   H2O + L-leucine + NAD+ → 4-methyl-2-oxopentanoate + H+ + NADH + Ammonium  (cytosol)
   Genes: BN6539_RS06755

19. ile-L[c]:nad[c]+ oxidoreductase(deaminating) irreversible
   H2O + L-isoleucine + NAD+ → 3-methyl-2-oxopentanoate + H+ + NADH + Ammonium  (cytosol)
   Genes: BN6539_RS06755

20. 2-Methylacetyl-CoA thiolase, EC 2.3.1.16
   2-methylacetoacetyl-CoA(4-) + CoA → Acetyl-CoA + Propanoyl-CoA  (cytosol)
   Genes: BN6539_RS15785 or BN6539_RS15860 or BN6539_RS13110 or BN6539_RS10730 or BN6539_RS06255
   MetaNetX MNXR342

21. Methylmalonyl Coenzyme A Decarboxylase, EC 4.1.1.9
   H+ + (S)-methylmalonyl-CoA(5-) → CO2 + Propanoyl-CoA  (cytosol)
   Genes: BN6539_RS02355 or BN6539_RS02350
   MetaNetX MNXR74464

22. methylmalonate-semialdehyde dehydrogenase (propanol), EC 1.2.1.27
   CoA + NAD+ + Propanal → H+ + NADH + Propanoyl-CoA  (cytosol)
   Genes: BN6539_RS00940
   MetaNetX MNXR3606

23. 3-oxoacid CoA-transferase (Succinyl-CoA: acetoacetate), EC 2.8.3.5
   Acetoacetate + Succinyl-CoA ⇌ Acetoacetyl-CoA + Succinate  (cytosol)
   Genes: (BN6539_RS14905 or BN6539_RS07085) or (BN6539_RS07080 or BN6539_RS14900)
   MetaNetX MNXR3946

Subsystem: Valine, leucine, and isoleucine metabolism